# PDGFRA
Organism: Ovis aries

Ligands in cell-cell communication lists:
1. ENSOARG00020019095: listed by ConnectomeDB2025; inferred from the human pair; PMID 2544881
2. PDGFB (Platelet-derived growth factor subunit B): listed by ConnectomeDB2025; inferred from the human pair; PMID 2544881
3. PDGFC: listed by ConnectomeDB2025; inferred from the human pair; PMID 10806482, 11297552